D-gluconate degradation in Stachybotrys elegans

Class: Carbohydrate acid metabolism. Proteins placed by automatic annotation (unreviewed entries).

Member: gluconokinase (EC 2.7.1.12). Genes: B0I35DRAFT_377293 (A0A8K0SKW6), B0I35DRAFT_345189 (A0A8K0T4H6)
  D-gluconate + ATP = 6-phospho-D-gluconate + ADP + H(+) [RHEA:19433]
